Pathway: Sulfur relay system - Dermacoccus nishinomiyaensis
KEGG pathway dni04122
Organism: Dermacoccus nishinomiyaensis (Prokaryotes > Bacteria > Actinomycetota > Dermacoccus)
The steps and any description are KEGG's general ones. This genome's genes are matched to them by orthology.
Class: Genetic Information Processing > Folding, sorting and degradation

[Interactions and regulation (reference wiring, genes placed by orthology)]
* HX89_05045 [iscS]/HX89_13005 [iscS] activates HX89_09065 [TST].
* HX89_11885 [moaD] activates HX89_06730 [MOCS2B].

[Genes]
* HX89_05045: cysteine desulfurase [K04487; EC 2.8.1.7]
* HX89_13005: cysteine desulfurase [K04487; EC 2.8.1.7]
* HX89_09065: sulfurtransferase [K01011; EC 2.8.1.1, 2.8.1.2]
* HX89_06730: molybdenum cofactor biosynthesis protein MoaE [K03635; EC 2.8.1.12]
* HX89_06735: molybdenum cofactor biosynthesis protein MoeA [K03639; EC 4.1.99.22]
* HX89_11885: hypothetical protein [K03636]
* HX89_11390: molybdenum cofactor biosynthesis protein MoaC [K03637; EC 4.6.1.17]
